A KEGG organism pathway
Organism: Citrifermentans bremense (Prokaryotes > Bacteria > Thermodesulfobacteriota > Citrifermentans)
The steps and any description are KEGG's general ones. This genome's genes are matched to them by orthology.

Reaction sequence 1 (genes listed for only part of it)
Step 1: L-Aspartate => 4-Phospho-L-aspartate. Reaction R00480. No gene is listed for this step.
Step 2: 4-Phospho-L-aspartate => L-Aspartate 4-semialdehyde. L-Aspartate 4-semialdehyde + Orthophosphate + NADP+ <=> 4-Phospho-L-aspartate + NADPH + H+ (R02291, EC 1.2.1.11). Catalysed by aspartate-semialdehyde dehydrogenase: asd_1 (GEOBRER4_32270), asd_2 (GEOBRER4_32280).
Step 3: L-Aspartate 4-semialdehyde => (2S,4S)-4-Hydroxy-2,3,4,5-tetrahydrodipicolinate. L-Aspartate 4-semialdehyde + Pyruvate <=> (2S,4S)-4-Hydroxy-2,3,4,5-tetrahydrodipicolinate + H2O (R10147, EC 4.3.3.7). Catalysed by 4-hydroxy-tetrahydrodipicolinate synthase: dapA (GEOBRER4_39210).
Step 4: (2S,4S)-4-Hydroxy-2,3,4,5-tetrahydrodipicolinate => 2,3,4,5-Tetrahydrodipicolinate. Reaction R04198 or R04199. No gene is listed for this step.
Step 5: 2,3,4,5-Tetrahydrodipicolinate <=> LL-2,6-Diaminoheptanedioate. LL-2,6-Diaminoheptanedioate + 2-Oxoglutarate <=> 2,3,4,5-Tetrahydrodipicolinate + L-Glutamate + H2O (R07613, EC 2.6.1.83). Catalysed by LL-diaminopimelate aminotransferase: dapL (GEOBRER4_39190).
Step 6: LL-2,6-Diaminoheptanedioate <=> meso-2,6-Diaminoheptanedioate (R02735, EC 5.1.1.7). Catalysed by diaminopimelate epimerase: dapF (GEOBRER4_03410).
Step 7: meso-2,6-Diaminoheptanedioate => L-Lysine. meso-2,6-Diaminoheptanedioate <=> L-Lysine + CO2 (R00451, EC 4.1.1.20). Catalysed by diaminopimelate decarboxylase: lysA_1 (GEOBRER4_13660), lysA_2 (GEOBRER4_39220).

Further reactions
N-Succinyl-2-L-amino-6-oxoheptanedioate <=> N-Succinyl-LL-2,6-diaminoheptanedioate. N-Succinyl-LL-2,6-diaminoheptanedioate + 2-Oxoglutarate <=> N-Succinyl-2-L-amino-6-oxoheptanedioate + L-Glutamate (R04475, EC 2.6.1.17). Catalysed by acetylornithine/N-succinyldiaminopimelate aminotransferase: argD (GEOBRER4_35370).
meso-2,6-Diaminoheptanedioate => UDP-N-acetylmuramoyl-L-alanyl-gamma-D-glutamyl-meso-2,6-diaminopimelate. ATP + UDP-N-acetylmuramoyl-L-alanyl-D-glutamate + meso-2,6-Diaminoheptanedioate <=> ADP + Orthophosphate + UDP-N-acetylmuramoyl-L-alanyl-gamma-D-glutamyl-meso-2,6-diaminopimelate (R02788, EC 6.3.2.13). Catalysed by UDP-N-acetylmuramoyl-L-alanyl-D-glutamate--2,6-diaminopimelate ligase: murE (GEOBRER4_04840).
UDP-N-acetylmuramoyl-L-alanyl-gamma-D-glutamyl-meso-2,6-diaminopimelate => UDP-N-acetylmuramoyl-L-alanyl-D-glutamyl-6-carboxy-L-lysyl-D-alanyl-D-alanine. ATP + UDP-N-acetylmuramoyl-L-alanyl-gamma-D-glutamyl-meso-2,6-diaminopimelate + D-Alanyl-D-alanine <=> ADP + Orthophosphate + UDP-N-acetylmuramoyl-L-alanyl-D-glutamyl-6-carboxy-L-lysyl-D-alanyl-D-alanine (R04617, EC 6.3.2.10). Catalysed by UDP-N-acetylmuramoyl-tripeptide--D-alanyl-D-alanine ligase: murF (GEOBRER4_04850).
L-Homoserine <=> L-Aspartate 4-semialdehyde. L-Homoserine + NAD+ <=> L-Aspartate 4-semialdehyde + NADH + H+ (R01773, EC 1.1.1.3). Catalysed by homoserine dehydrogenase: hom (GEOBRER4_11820).
L-Homoserine <=> L-Aspartate 4-semialdehyde. L-Homoserine + NADP+ <=> L-Aspartate 4-semialdehyde + NADPH + H+ (R01775, EC 1.1.1.3). Catalysed by homoserine dehydrogenase: hom.

Name of this pathway: Lysine biosynthesis - Citrifermentans bremense
KEGG pathway gbn00300
Class: Metabolism > Amino acid metabolism

Modules complete in this genome
Lysine biosynthesis, DAP aminotransferase pathway, aspartate => lysine (M00527)
